A KEGG organism pathway
Organism: Acinetobacter baylyi (Prokaryotes > Bacteria > other Gammaproteobacteria > Acinetobacter)
The steps and any description are KEGG's general ones. This genome's genes are matched to them by orthology.

[Reactions]
- L-Aspartate => 4-Phospho-L-aspartate. ATP + L-Aspartate <=> ADP + 4-Phospho-L-aspartate (R00480, EC 2.7.2.4). Catalysed by aspartate kinase: lysC (ACIAD1252).
- Sulfate => Adenylyl sulfate. ATP + Sulfate <=> Diphosphate + Adenylyl sulfate (R00529, EC 2.7.7.4). Catalysed by sulfate adenylyltransferase subunit 1: cysN (ACIAD1073); sulfate adenylyltransferase subunit 2: cysD (ACIAD1072).
- Pyruvate + L-Aspartate 4-semialdehyde => (2S,4S)-4-Hydroxy-2,3,4,5-tetrahydrodipicolinate. L-Aspartate 4-semialdehyde + Pyruvate <=> (2S,4S)-4-Hydroxy-2,3,4,5-tetrahydrodipicolinate + H2O (R10147, EC 4.3.3.7). Catalysed by 4-hydroxy-tetrahydrodipicolinate synthase: dapA (ACIAD3585).
- (2S,4S)-4-Hydroxy-2,3,4,5-tetrahydrodipicolinate => 2,3,4,5-Tetrahydrodipicolinate. 2,3,4,5-Tetrahydrodipicolinate + NAD+ + H2O <=> (2S,4S)-4-Hydroxy-2,3,4,5-tetrahydrodipicolinate + NADH + H+ (R04198, EC 1.17.1.8). Catalysed by 4-hydroxy-tetrahydrodipicolinate reductase: dapB (ACIAD3619).
- (2S,4S)-4-Hydroxy-2,3,4,5-tetrahydrodipicolinate => 2,3,4,5-Tetrahydrodipicolinate. 2,3,4,5-Tetrahydrodipicolinate + NADP+ + H2O <=> (2S,4S)-4-Hydroxy-2,3,4,5-tetrahydrodipicolinate + NADPH + H+ (R04199, EC 1.17.1.8). Catalysed by 4-hydroxy-tetrahydrodipicolinate reductase: dapB.

[Other genes on the map]
- asd (ACIAD0479): aspartate-semialdehyde dehydrogenase [K00133; EC 1.2.1.11]

This pathway is Monobactam biosynthesis - Acinetobacter baylyi.
KEGG pathway aci00261
Class: Metabolism > Biosynthesis of other secondary metabolites
